Gut microbiome atlas model msp_0156: Glycine, serine and threonine metabolism
Organism: unclassified Parabacteroides (metagenomic species pangenome msp_0156)
29 reactions.
The model file names no subsystems; reactions are grouped by the subsystem or pathway that their identifiers have in BiGG, VMH, KEGG or MetaCyc, so a group may be only a fragment of its pathway.

reaction | equation | compartment | EC | gene rule | PMID
rxn00274: Succinyl-CoA:glycine C-succinyl-transferase(decarboxylating) | CoA + L-2-Amino-acetoacetate → Acetyl-CoA + Glycine | cytosol | 2.3.1.29, 2.3.1.37 | - | -
rxn00275: Glycine:2-oxoglutarate aminotransferase | 2-Oxoglutarate + Glycine ⇌ L-Glutamate + Glyoxalate | cytosol | 2.6.1.4 | - | -
rxn02914: 3-Phosphoserine:2-oxoglutarate aminotransferase | 2-Oxoglutarate + phosphoserine ⇌ L-Glutamate + 3-Phosphonooxypyruvate | cytosol | 2.6.1.52 | - | -
rxn04786: L-2,4-diaminobutyrate:2-oxoglutarate 4-aminotransferase | L-Glutamate + L-Aspartate4-semialdehyde ⇌ 2-Oxoglutarate + L-2,4-Diaminobutyrate | cytosol | 2.6.1.76 | - | -
rxn07465: L-2,4-diaminobutanoate carboxy-lyase | H+ + L-2,4-Diaminobutyrate → CO2 + 1,3-Propanediamine | cytosol | 4.1.1.86 | - | -
rxn01101: 3-Phospho-D-glycerate:NAD+ 2-oxidoreductase | NADH + H+ + 3-Phosphonooxypyruvate → NAD + 3-Phosphoglycerate | cytosol | 1.1.1.95 | - | -
rxn00424: L-Serine:glyoxylate aminotransferase | Glyoxalate + L-Serine ⇌ Glycine + Hydroxypyruvate | cytosol | 2.6.1.45 | - | -
rxn00541: L-Threonine acetaldehyde-lyase | Glycine + Acetaldehyde → L-Threonine | cytosol | 4.1.2.5 | - | -
rxn00737: L-threonine ammonia-lyase | L-Threonine → NH3 + 2-Oxobutyrate | cytosol | 4.3.1.19 | - | -
rxn00742: L-Cystathionine Lysteine-lyase (deaminating) | H2O + Cystathionine ⇌ NH3 + L-Cysteine + 2-Oxobutyrate | cytosol | 4.4.1.1 | - | -
rxn00692: 5,10-Methylenetetrahydrofolate:glycine hydroxymethyltransferase | H2O + Glycine + 5-10-Methylenetetrahydrofolate ⇌ L-Serine + Tetrahydrofolate | cytosol | 2.1.2.1 | - | -
rxn00165: L-serine ammonia-lyase | L-Serine → NH3 + Pyruvate | cytosol | 4.2.1.13, 4.3.1.15, 4.3.1.17, 4.3.1.19 | - | -
rxn00422: L-Serine:pyruvate aminotransferase | Pyruvate + L-Serine ⇌ L-Alanine + Hydroxypyruvate | cytosol | 2.6.1.51 | - | -
rxn01011: D-Glycerate:NADP+ 2-oxidoreductase | NADH + H+ + Hydroxypyruvate → NAD + Glycerate | cytosol | 1.1.1.26, 1.1.1.29, 1.1.1.81 | - | -
rxn01013: D-Glycerate:NADP+ 2-oxidoreductase | NADPH + H+ + Hydroxypyruvate → NADP + Glycerate | cytosol | 1.1.1.79, 1.1.1.81 | - | -
rxn01964: L-Serine hydro-lyase (adding indoleglycerol-phosphate) | L-Serine + Indoleglycerol phosphate → H2O + L-Tryptophan + Glyceraldehyde3-phosphate | cytosol | 4.2.1.20 | - | -
rxn06044: CDPdiacylglycerol:L-serine 3-O-phosphatidyltransferase | L-Serine + CDP-diacylglycerol → CMP + H+ + ps_BS | cytosol | 2.7.8.8 | - | -
rxn06600: S-aminomethyldihydrolipoylprotein:(6S)-tetrahydrofolate | Tetrahydrofolate + S-Aminomethyldihydrolipoylprotein ⇌ NH3 + 5-10-Methylenetetrahydrofolate + Dihydrolipolprotein | cytosol | 2.1.2.10 | - | -
rxn06493: dihydrolipoylprotein:NAD+ oxidoreductase | NAD + Dihydrolipolprotein ⇌ NADH + H+ + Lipoylprotein | cytosol | 1.8.1.4 | - | -
rxn06377: glycine:lipoylprotein oxidoreductase (decarboxylating and | Glycine + H+ + Lipoylprotein → CO2 + S-Aminomethyldihydrolipoylprotein | cytosol | 1.4.4.2 | - | -
rxn00337: ATP:L-aspartate 4-phosphotransferase | ATP + L-Aspartate + H+ ⇌ ADP + 4-Phospho-L-aspartate | cytosol | 2.7.2.4 | - | -
rxn01643: L-Aspartate-4-semialdehyde:NADP+ oxidoreductase (phosphorylating) | NADP + Phosphate + L-Aspartate4-semialdehyde ⇌ NADPH + 4-Phospho-L-aspartate | cytosol | 1.2.1.11 | - | -
rxn00420: L-O-Phosphoserine phosphohydrolase | H2O + phosphoserine → Phosphate + L-Serine + H+ | cytosol | 3.1.3.3 | - | -
rxn01068: L-Threonine:NAD+ oxidoreductase | NADH + H+ + L-2-Amino-acetoacetate → NAD + L-Threonine | cytosol | 1.1.1.103 | - | -
rxn01301: L-Homoserine:NAD+ oxidoreductase | NADH + H+ + L-Aspartate4-semialdehyde → NAD + L-Homoserine | cytosol | 1.1.1.3 | - | -
rxn01300: ATP:L-homoserine O-phosphotransferase | ATP + L-Homoserine → ADP + O-Phospho-L-homoserine | cytosol | 2.7.1.39 | - | -
rxn01069: O-Phospho-L-homoserine phospho-lyase (adding water) | H2O + O-Phospho-L-homoserine → Phosphate + H+ + L-Threonine | cytosol | 4.2.3.1, 4.2.99.2 | - | -
rxn01302: L-Homoserine:NADP+ oxidoreductase | NADPH + H+ + L-Aspartate4-semialdehyde → NADP + L-Homoserine | cytosol | 1.1.1.3 | - | -
rxn04142: L-Allothreonine acetaldehyde-lyase | L-Allothreonine → Glycine + Acetaldehyde | cytosol | 4.1.2.5 | - | -